Gut microbiome atlas model msp_1250: Benzoate degradation
Organism: Drancourtella sp. An12 & An57 (metagenomic species pangenome msp_1250)
4 reactions.
The model file names no subsystems; reactions are grouped by the subsystem or pathway that their identifiers have in BiGG, VMH, KEGG or MetaCyc, so a group may be only a fragment of its pathway.

- NADPH + O2 + 2 H+ + 4-Hydroxybenzoate => H2O + NADP + CO2 + Quinol in the cytosol. 4-hydroxybenzoate,NADPH:oxygen oxidoreductase (1-hydroxylating, (EC 1.14.13.64), no gene assigned.
- H2O + 2-Hydroxymuconic semialdehyde => Formate + H+ + Oxopent-4-enoate in the cytosol. 2-hydroxymuconic semi-aldehyde (EC 3.7.1.9), no gene assigned.
- H2O + 3-oxoadipate-enol-lactone => H+ + 3-Oxoadipate in the cytosol. 4-Carboxymethylbut-3-en-4-olide enol-lactonohydrolase (EC 3.1.1.24), no gene assigned.
- H+ + Glutaconyl-1-CoA => CO2 + Crotonyl-CoA in the cytosol. Glutaconyl-1-CoA carboxy-lyase (EC 4.1.1.70), no gene assigned.